epoxysqualene biosynthesis

Organism: Zea mays P39
Source: MaizeGDB_E2P2_P39 E2P2 pathway table (computationally predicted pathway/genome database)

Reaction steps:
1. 2 (2E,6E)-farnesyl diphosphate + NAD(P)H + H+ <=> squalene + 2 diphosphate + NAD(P)+ (EC 2.5.1.21; RXN-13162)
   enzyme: squalene synthase, encoded by Zm00040ab064970, Zm00040ab226920
2. squalene + dioxygen + a reduced [NADPH-hemoprotein reductase] => (3S)-2,3-epoxy-2,3-dihydrosqualene + H2O + an oxidized [NADPH-hemoprotein reductase] (EC 1.14.14.17; SQUALENE-MONOOXYGENASE-RXN)
   enzyme: squalene monooxygenase, encoded by Zm00040ab010210, Zm00040ab424430

Genes (4): Zm00040ab064970, Zm00040ab226920, Zm00040ab010210, Zm00040ab424430

Identifier: PWY-5670
Pathway class: Fatty Acid and Lipid Biosynthesis; Triterpenoid Biosynthesis
Part of: phytosterol biosynthesis (plants); plant sterol biosynthesis II
Linked pathways: (2E,6E)-farnesyl diphosphate -> trans, trans-farnesyl diphosphate biosynthesis
Evidence in the reference record: computational

Summary (from the reference record of this pathway):
squalene is a naturally occurring polyprenyl compound primarily known for its key role as an intermediate in sterol biosynthesis. The name originates from the scientific name for the shark (Squalus spp.), since shark liver oil is considered the richest source of squalene. However, squalene is abundant in many plant oils, including olive oil, palm oil, wheat-germ oil, amaranth oil, and rice bran oil. Squalene is structurally similar to β-carotene, and is produced in two steps from two molecules of (2E,6E)-farnesyl diphosphate which are joined and reduced by the enzyme squalene synthase. After its biosynthesis, squalene can be transported to other areas of the body for incorporation into tissues (in humans, about 60 percent of dietary squalene is absorbed and transported in serum to be distributed ubiquitously in different tissues, with the greatest concentration in the skin [PMID 9988781]) or it can be further metabolized by the enzyme squalene monooxygenase, generating (3S)-2,3-epoxy-2,3-dihydrosqualene. The fate of (3S)-2,3-epoxy-2,3-dihydrosqualene is different in different organisms. In animals and fungi it is substrate for lanosterol synthase, an enzyme that generates lanosterol, a main gateway for the synthesis of all other sterols in these organisms, including cholesterol (see cholesterol biosynthesis I). In plants (3S)-2,3-epoxy-2,3-dihydrosqualene is processed by cycloartenol synthase, which generates cycloartenol. This compound is then converted to many different sterol compounds (see phytosterol biosynthesis (plants)). Sterol biosynthesis by prokaryotic organisms is very rare. However, steroid precursors including lanosterol and cycloartenol were isolated from several prokaryotes, including Stigmatella aurantiaca [PMID 12519197], Nannocystis exedens, Gemmata obscuriglobus [PMID 14660793] and Methylosphaera hansonii [PMID 10802170]. In addtions, genes encoding the enzymes sqalene epoxidase and lanosterol synthase have been cloned from Methylococcus capsulatus [PMID 17928701].
